Ligand: OSM
Organism: Bos taurus
Protein name: Oncostatin-M

Receptors in cell-cell communication lists:
- IL6ST: listed by ConnectomeDB2025; inferred from the human pair; PMID 10854424, 10997905, 16051226, 8999038
- LIFR: listed by ConnectomeDB2025; inferred from the human pair; PMID 10854424, 10997905, 1536831, 1542794, 16051226
- OSMR: listed by ConnectomeDB2025; inferred from the human pair; PMID 10997905, 8999038